Organism: Durio zibethinus
Source: MapMan bin assignment (PLAZA 5.0)

Genes assigned to this bin (1):
- Duzib093G2127

MapMan bin: RNA processing > RNA modification > thiolation > CTU1-URM1 pathway > CTU1-CTU2 tRNA thiouridylase complex > component CTU1
Identifier: 16.5.5.1.4.1
Parent bin: RNA processing > RNA modification > thiolation > CTU1-URM1 pathway > CTU1-CTU2 tRNA thiouridylase complex
